MapMan bin: Photosynthesis > calvin cycle > ribulose-1,5-bisphosphat carboxylase/oxygenase (RuBisCo) activity > RuBisCo assembly > assembly factor (RAF1)
Species: Schrenkiella parvula
Database: MapMan bin assignment (PLAZA 5.0)
Identifier: 1.2.1.2.5
Parent bin: Photosynthesis > calvin cycle > ribulose-1,5-bisphosphat carboxylase/oxygenase (RuBisCo) activity > RuBisCo assembly

Genes assigned to this bin (2):
- Sp2g20170
- Sp3g03390
